One subsystem of EMBL GEMs Sphingorhabdus flavimaris SMR4y, a genome-scale metabolic model of Sphingorhabdus flavimaris SMR4y: 3 reactions.
The model file names no subsystems; reactions are grouped by the subsystem or pathway that their identifiers have in BiGG, VMH, KEGG or MetaCyc, so a group may be only a fragment of its pathway.

1. FMN dependent monooxygenase  hexanesulfonate
   O2 + Flavin mononucleotide reduced + Hexanesulfonate => FMN + H+ + H2O + Sulfite + Hexanal  (cytosol)

2. Sulfite reductase  NADPH2, EC 1.8.1.2
   4 H+ + 3 NADPH + Sulfite => 3 H2O + Hydrogen sulfide + 3 NADP+  (cytosol)

3. FMN dependent monooxygenase  taurine
   O2 + Taurine + Flavin mononucleotide reduced => FMN + H+ + H2O + Sulfite + Aminoacetaldehyde  (cytosol)

Subsystem: Phosphate and sulfur